# Galactose metabolism - Onychostruthus taczanowskii (white-rumped snowfinch)
KEGG pathway otc00052
Organism: Onychostruthus taczanowskii (white-rumped snowfinch) (Eukaryotes > Animals > Birds > Passeriformes)
Projected from a reference pathway through KEGG orthologs, so not all of it need apply to this organism.
Class: Metabolism > Carbohydrate metabolism

Galactose degradation, Leloir pathway, galactose => alpha-D-glucose-1P (module M00632, complete in this genome):
(1) D-Galactose <=> alpha-D-Galactose (R10619, EC 5.1.3.3). Catalysed by aldose 1-epimerase: GALM (121335775).
(2) alpha-D-Galactose => alpha-D-Galactose 1-phosphate. ATP + alpha-D-Galactose <=> ADP + alpha-D-Galactose 1-phosphate (R01092, EC 2.7.1.6). Catalysed by galactokinase: GALK1 (121338403).
(3) alpha-D-Galactose 1-phosphate + UDP-glucose <=> UDP-alpha-D-galactose + D-Glucose 1-phosphate. UDP-glucose + alpha-D-Galactose 1-phosphate <=> D-Glucose 1-phosphate + UDP-alpha-D-galactose (R00955, EC 2.7.7.12). Catalysed by UDPglucose--hexose-1-phosphate uridylyltransferase: GALT (121345258).
(4) UDP-alpha-D-galactose <=> UDP-glucose. UDP-glucose <=> UDP-alpha-D-galactose (R00291, EC 5.1.3.2). Catalysed by UDP-glucose 4-epimerase: GALE (121342749).

Further reactions:
* D-Galactose <=> Galactitol. D-Galactose + NADH + H+ <=> Galactitol + NAD+ (R01093, EC 1.1.1.21). Catalysed by aldehyde reductase: 121332751, 121332756, 121332757, 121332758, 121332913, 121332946, 121348227.
* D-Tagatose 6-phosphate <=> D-Tagatose 1,6-bisphosphate. D-Tagatose 6-phosphate + ATP <=> D-Tagatose 1,6-bisphosphate + ADP (R03236, EC 2.7.1.11). Catalysed by 6-phosphofructokinase 1: PFKM (121335573), PFKP (121338203), PFKL (121342166).
* D-Tagatose 6-phosphate <=> D-Tagatose 1,6-bisphosphate. CTP + D-Tagatose 6-phosphate <=> CDP + D-Tagatose 1,6-bisphosphate (R03237, EC 2.7.1.11). Catalysed by 6-phosphofructokinase 1: PFKM, PFKP, PFKL.
* D-Tagatose 6-phosphate <=> D-Tagatose 1,6-bisphosphate. UTP + D-Tagatose 6-phosphate <=> UDP + D-Tagatose 1,6-bisphosphate (R03238, EC 2.7.1.11). Catalysed by 6-phosphofructokinase 1: PFKM, PFKP, PFKL.
* D-Tagatose 6-phosphate <=> D-Tagatose 1,6-bisphosphate. ITP + D-Tagatose 6-phosphate <=> IDP + D-Tagatose 1,6-bisphosphate (R03239, EC 2.7.1.11). Catalysed by 6-phosphofructokinase 1: PFKM, PFKP, PFKL.
* D-Galactose <=> Galactitol. D-Galactose + NADPH + H+ <=> Galactitol + NADP+ (R01095, EC 1.1.1.21). Catalysed by aldehyde reductase: 121332751, 121332756, 121332757, 121332758, 121332913, 121332946, 121348227.
* UDP-alpha-D-galactose => Lactose. UDP-alpha-D-galactose + D-Glucose <=> UDP + Lactose (R00503, EC 2.4.1.22). Catalysed by beta-1,4-galactosyltransferase 1: B4GALT1 (121332678); beta-1,4-galactosyltransferase 2: B4GALT2 (121345189).
* Lactose => alpha-D-Glucose + D-Galactose. Lactose + H2O <=> alpha-D-Glucose + D-Galactose (R01678, EC 3.2.1.108, 3.2.1.23). Catalysed by lactase-phlorizin hydrolase: LCT (121337155); beta-galactosidase: GLB1 (121337601).
* alpha-D-Glucose <=> alpha-D-Glucose 6-phosphate. ATP + alpha-D-Glucose <=> ADP + alpha-D-Glucose 6-phosphate (R01786, EC 2.7.1.1, 2.7.1.2). Catalysed by hexokinase: HK3 (121332416), 121346662, 121348091, 121348092; glucokinase: GCK (121346673).
* alpha-D-Glucose 6-phosphate <=> alpha-D-Glucose. alpha-D-Glucose 6-phosphate + H2O <=> alpha-D-Glucose + Orthophosphate (R01788, EC 3.1.3.9). Catalysed by glucose-6-phosphatase: G6PC2 (121335434), G6PC3 (121347527), G6PC1 (121347613).
* alpha-D-Galactosyl-(1->3)-1D-myo-inositol <=> D-Galactose + myo-Inositol. alpha-D-Galactosyl-(1->3)-1D-myo-inositol + H2O <=> myo-Inositol + D-Galactose (R01194, EC 3.2.1.22). Catalysed by alpha-galactosidase: GLA (121331768).
* Raffinose => Sucrose. Raffinose + H2O <=> D-Galactose + Sucrose (R01103, EC 3.2.1.22). Catalysed by alpha-galactosidase: GLA.
* Sucrose => D-Glucose + D-Fructose. Sucrose + H2O <=> D-Fructose + D-Glucose (R00801, EC 3.2.1.20). Catalysed by alpha-glucosidase: 121336306; maltase-glucoamylase: SI (121336533); lysosomal alpha-glucosidase: 121334628, GAA (121338449); neutral alpha-glucosidase C: GANC (121344241).
* Melibiose => D-Galactose + D-Glucose. Melibiose + H2O <=> D-Galactose + D-Glucose (R01101, EC 3.2.1.22). Catalysed by alpha-galactosidase: GLA.
* Stachyose => D-Galactose + Raffinose. Stachyose + H2O <=> Raffinose + D-Galactose (R03634, EC 3.2.1.22). Catalysed by alpha-galactosidase: GLA.
* D-Gal alpha 1->6D-Gal alpha 1->6D-Glucose => Melibiose + D-Galactose. D-Gal alpha 1->6D-Gal alpha 1->6D-Glucose + H2O <=> D-Galactose + Melibiose (R05549, EC 3.2.1.22). Catalysed by alpha-galactosidase: GLA.
* D-Glucose 1-phosphate <=> UDP-glucose. UTP + D-Glucose 1-phosphate <=> Diphosphate + UDP-glucose (R00289, EC 2.7.7.9). Catalysed by UTP--glucose-1-phosphate uridylyltransferase: UGP2 (121335908).
* D-Glucose 1-phosphate <=> alpha-D-Glucose 6-phosphate (R00959, EC 5.4.2.2). Catalysed by phosphoglucomutase / phosphopentomutase: PGM2 (121335217).
* 3-beta-D-Galactosyl-sn-glycerol <=> Glycerol + D-Galactose. 3-beta-D-Galactosyl-sn-glycerol + H2O <=> D-Galactose + Glycerol (R01104, EC 3.2.1.22). Catalysed by alpha-galactosidase: GLA.
* Epimelibiose <=> D-Mannose + D-Galactose. Epimelibiose + H2O <=> D-Mannose + D-Galactose (R01329, EC 3.2.1.22). Catalysed by alpha-galactosidase: GLA.
* Melibiitol <=> D-Sorbitol + D-Galactose. Melibiitol + H2O <=> D-Sorbitol + D-Galactose (R02926, EC 3.2.1.22). Catalysed by alpha-galactosidase: GLA.

Modules complete in this genome:
* Galactose degradation, Leloir pathway, galactose => alpha-D-glucose-1P (M00632)
* UDP-Gal biosynthesis, Gal => UDP-Gal (M00554)
